# Peli1
Organism: Mus musculus (translated from human by orthology)
Evidence: text mining, prediction, high-throughput screens or automatic expansion of pathway diagrams; not curated as such by hand
Identifier: Q8C669
Protein name: E3 ubiquitin-protein ligase pellino homolog 1

Text-mined or predicted regulation:
Transcription factors without a cited paper, each regulates transcription of Peli1: Cebpa, Ctcf, E2f1, Fos, Gata2, Hnf4a, Mitf, Stat1, Tfap2c [PAZAR, DoRothEA confidence D]; Ets1 [ARACNe-GTEx, PAZAR, DoRothEA confidence D]; Nrf1 [ENCODE-proximal]